Galactose metabolism - Giardia lamblia
KEGG pathway gla00052
Organism: Giardia lamblia (Eukaryotes > Protists > Metamonada > Diplomonads)
The steps and any description are KEGG's general ones. This genome's genes are matched to them by orthology.
Only part of this genome's gene assignments is listed here.
Class: Metabolism > Carbohydrate metabolism

Reactions
alpha-D-Glucose <=> alpha-D-Glucose 6-phosphate. ATP + alpha-D-Glucose <=> ADP + alpha-D-Glucose 6-phosphate (R01786, EC 2.7.1.2). Catalysed by glucokinase: GL50803_008826.
D-Glucose 1-phosphate <=> UDP-glucose. UTP + D-Glucose 1-phosphate <=> Diphosphate + UDP-glucose (R00289, EC 2.7.7.9). Catalysed by UTP--glucose-1-phosphate uridylyltransferase: GL50803_0029307.
D-Glucose 1-phosphate <=> alpha-D-Glucose 6-phosphate (R00959, EC 5.4.2.2). Catalysed by phosphoglucomutase / phosphopentomutase: GL50803_0011448, GL50803_0017254.
